AGORA2 Stenotrophomonas maltophilia Ab55555: Aminobenzoate degradation
Organism: Stenotrophomonas maltophilia Ab55555
5 reactions and 12 genes.

1. 4 hydroxybenzoate carboxy lyase phenol forming
   4-hydroxybenzoate + H+ ⇌ CO2 + Phenol  (cytosol)
   Genes: A1OC_RS06345
   MetaNetX MNXR7063

2. 4-Nitrophenyl phosphate phosphohydrolase, EC 3.1.3.1, 3.1.3.2, 3.1.3.41
   4-nitrophenyl phosphate(2-) + H2O → H+ + phosphate + 4-Hydroxynitrobenzene, p-Nitrophenol  (cytosol)
   Genes: A1OC_RS02630 or WP_005409034.1 or WP_005410519.1 or A1OC_RS06195 or WP_032966081.1 or K7574_RS11450 [WP_005409883.1] or WP_005410276.1
   MetaNetX MNXR6332

3. ATP:anthranilate N-adenylyltransferase
   anthranilate + ATP ⇌ N-Adenylylanthranilate + Diphosphate  (cytosol)
   Genes: A1OC_RS15205

4. Acylamide aminohydrolase, EC 3.5.1.4
   Benzamide + H2O → benzoate + Ammonium  (cytosol)
   Genes: A1OC_RS07125 or A1OC_RS12215
   MetaNetX MNXR93869

5. Mandelonitrile benzaldehyde-lyase
   Benzaldehyde cyanohydrin ⇌ Benzaldehyde + hydrogen cyanide  (cytosol)
   Genes: WP_005411778.1

Genes: A1OC_RS06345, A1OC_RS02630, WP_005409034.1, WP_005410519.1, A1OC_RS06195, WP_032966081.1, K7574_RS11450, WP_005410276.1, A1OC_RS15205, A1OC_RS07125, A1OC_RS12215, WP_005411778.1